One subsystem of EMBL GEMs Amphibacillus marinus CGMCC 1 10434, a genome-scale metabolic model of Amphibacillus marinus CGMCC 1 10434: 12 reactions and 13 genes.
The model file names no subsystems; reactions are grouped by the subsystem or pathway that their identifiers have in BiGG, VMH, KEGG or MetaCyc, so a group may be only a fragment of its pathway.

- 2-Dehydro-3-deoxy-D-gluconate 6-phosphate → Glyceraldehyde 3-phosphate + Pyruvate in the cytosol. 2-dehydro-3-deoxy-phosphogluconate aldolase (EC 4.1.2.55), encoded by WP_091500191.1.
- Glyceraldehyde 3-phosphate + Sedoheptulose 7-phosphate ⇌ D-Erythrose 4-phosphate + D-Fructose 6-phosphate in the cytosol. Transaldolase (EC 2.2.1.2), encoded by WP_091496796.1.
- Sedoheptulose 1,7-bisphosphate ⇌ Dihydroxyacetone phosphate + D-Erythrose 4-phosphate in the cytosol. Sedoheptulose 1,7-bisphosphate D-glyceraldehyde-3-phosphate-lyase (EC 4.1.2.13), encoded by WP_091500113.1.
- D-Erythrose 4-phosphate + D-Xylulose 5-phosphate ⇌ D-Fructose 6-phosphate + Glyceraldehyde 3-phosphate in the cytosol. Transketolase (EC 2.2.1.1), encoded by WP_091493747.1.
- Alpha-D-Ribose 5-phosphate + D-Xylulose 5-phosphate ⇌ Glyceraldehyde 3-phosphate + Sedoheptulose 7-phosphate in the cytosol. Transketolase (EC 2.2.1.1), encoded by WP_091493747.1.
- ATP + Sedoheptulose 7-phosphate → ADP + H+ + Sedoheptulose 1,7-bisphosphate in the cytosol. Phosphofructokinase (s7p) (EC 2.7.1.11), encoded by WP_091498977.1.
- D-Glucose 6-phosphate + Nicotinamide adenine dinucleotide phosphate ⇌ 6-phospho-D-glucono-1,5-lactone + H+ + Nicotinamide adenine dinucleotide phosphate - reduced in the cytosol. Glucose 6-phosphate dehydrogenase (EC 1.1.1.49), encoded by WP_091499155.1.
- 6-phospho-D-glucono-1,5-lactone + H2O → 6-Phospho-D-gluconate + H+ in the cytosol. 6-phosphogluconolactonase (EC 3.1.1.31), encoded by WP_091494639.1.
- 6-Phospho-D-gluconate + Nicotinamide adenine dinucleotide phosphate → CO2 + Nicotinamide adenine dinucleotide phosphate - reduced + D-Ribulose 5-phosphate in the cytosol. Phosphogluconate dehydrogenase (EC 1.1.1.44), encoded by WP_091496506.1 or WP_091499150.1.
- D-Ribulose 5-phosphate ⇌ D-Xylulose 5-phosphate in the cytosol. Ribulose 5-phosphate 3-epimerase (EC 5.1.3.1), encoded by WP_091494394.1.
- Alpha-D-Ribose 5-phosphate ⇌ D-Ribulose 5-phosphate in the cytosol. Ribose-5-phosphate isomerase (EC 5.3.1.6), encoded by WP_091496893.1 or WP_091497854.1.
- D-Glucose 6-phosphate ⇌ Beta D glucose 6 phosphate in the cytosol. Glucose 6 phosphate isomerase (EC 5.3.1.9), encoded by WP_091499539.1.

Subsystem: Pentose phosphate pathway